One subsystem of Gut microbiome atlas model msp_0310, a genome-scale metabolic model of Barnesiella sp. An22 (metagenomic species pangenome msp_0310): 8 reactions.
The model file names no subsystems; reactions are grouped by the subsystem or pathway that their identifiers have in BiGG, VMH, KEGG or MetaCyc, so a group may be only a fragment of its pathway.

reaction | equation | compartment | EC | gene rule | PMID
Taurocholate amidohydrolase | H2O + Taurocholate ⇌ Taurine + Cholate | cytosol | 3.5.1.24 | - | -
chenodeoxycholoyltaurine amidohydrolase | H2O + Taurochenodeoxycholate ⇌ Taurine + Chenodiol | cytosol | 3.5.1.24, 3.5.1.74 | - | -
Glycochenodeoxycholate amidohydrolase | H2O + Glycochenodeoxycholate ⇌ Glycine + Chenodiol | cytosol | 3.5.1.24 | - | -
Glycocholate amidohydrolase | H2O + Glycocholate ⇌ Glycine + Cholate | cytosol | 3.5.1.24 | - | -
3alpha,7alpha-Dihydroxy-5beta-cholestane:NAD+ oxidoreductase | NADH + H+ + 7alpha-Hydroxy-5beta-cholestan-3-one → NAD + 5beta-Cholestane-3alpha,7alpha-diol | cytosol | 1.1.1.50, 1.1.1.53 | - | -
3alpha,7alpha-Dihydroxy-5beta-cholestane:NADP+ oxidoreductase | NADPH + H+ + 7alpha-Hydroxy-5beta-cholestan-3-one → NADP + 5beta-Cholestane-3alpha,7alpha-diol | cytosol | 1.1.1.50, 1.1.1.53 | - | -
3alpha,7alpha,12alpha-Trihydroxy-5beta-cholestane:NAD+ | NADH + H+ + 7alpha,12alpha-Dihydroxy-5beta-cholestan-3-one → NAD + 3alpha,7alpha,12alpha-Trihydroxycoprostane | cytosol | 1.1.1.50, 1.1.1.53 | - | -
3alpha,7alpha,12alpha-Trihydroxy-5beta-cholestane:NADP+ | NADPH + H+ + 7alpha,12alpha-Dihydroxy-5beta-cholestan-3-one → NADP + 3alpha,7alpha,12alpha-Trihydroxycoprostane | cytosol | 1.1.1.50, 1.1.1.53 | - | -

Subsystem: Primary bile acid biosynthesis